A KEGG organism pathway
Organism: Acidiphilium multivorum (Prokaryotes > Bacteria > Alphaproteobacteria > Acidiphilium)
Derived from the reference map by orthology, which does not show that the pathway is active here.
Only part of this genome's gene assignments is listed here.

## Genes
* ligA (ACMV_11150): DNA ligase [K01972; EC 6.5.1.2]
* polA (ACMV_15500): DNA polymerase I [K02335; EC 2.7.7.7]
* uvrD (ACMV_02430): DNA helicase II [K03657; EC 5.6.2.4]
* uvrA (ACMV_22910): excinuclease ABC subunit A [K03701]
* uvrB (ACMV_01810): excinuclease ABC subunit B [K03702]
* uvrC (ACMV_05150): excinuclease ABC subunit C [K03703]
* mfd (ACMV_17990): transcription-repair coupling factor (superfamily II helicase) [K03723; EC 5.6.2.4]

The pathway described above: Nucleotide excision repair - Acidiphilium multivorum
KEGG pathway amv03420
Class: Genetic Information Processing > Replication and repair

Nucleotide excision repair (NER) is a mechanism to recognize and repair bulky DNA damage caused by compounds, environmental carcinogens, and exposure to UV-light. In humans hereditary defects in the NER pathway are linked to at least three diseases: xeroderma pigmentosum (XP), Cockayne syndrome (CS), and trichothiodystrophy (TTD). The repair of damaged DNA involves at least 30 polypeptides within two different sub-pathways of NER known as transcription-coupled repair (TCR-NER) and global genome repair (GGR-NER). TCR refers to the expedited repair of lesions located in the actively transcribed strand of genes by RNA polymerase II (RNAP II). In GGR-NER the first step of damage recognition involves XPC-hHR23B complex together with XPE complex (in prokaryotes, uvrAB complex). The following steps of GGR-NER and TCR-NER are similar.
